Pathway: Acarbose and validamycin biosynthesis - Paenibacillus psychroresistens
KEGG pathway ppsc00525
Organism: Paenibacillus psychroresistens (Prokaryotes > Bacteria > Bacilli > Paenibacillus)
The steps and any description are KEGG's general ones. This genome's genes are matched to them by orthology.
Class: Metabolism > Biosynthesis of other secondary metabolites

Reactions
* D-Glucose 1-phosphate => dTDP-glucose. dTTP + D-Glucose 1-phosphate <=> Diphosphate + dTDP-glucose (R02328, EC 2.7.7.24). Catalysed by glucose-1-phosphate thymidylyltransferase: EHS13_28120.
* dTDP-glucose => dTDP-4-oxo-6-deoxy-D-glucose. dTDP-glucose <=> dTDP-4-oxo-6-deoxy-D-glucose + H2O (R06513, EC 4.2.1.46). Catalysed by dTDP-glucose 4,6-dehydratase: rfbB (EHS13_28100).

Compounds on the reference map, across all species
D-Glucose 1-phosphate; dTDP-glucose; dTDP-4-amino-4,6-dideoxy-D-glucose; Acarbose; dTDP-4-oxo-6-deoxy-D-glucose; Validamycin A; 2-epi-5-epi-Valiolone; 2-epi-5-epi-Valiolone 7-phosphate; 5-epi-Valiolone 7-phosphate; 5-epi-Valiolone; 2-Keto-5-epi-valiolone; Valienone; Valienone 7-phosphate; Salbostatin; Cetoniacytone A; Validoxylamine A; alpha-D-Sedoheptulopyranose 7-phosphate; Acarbose 7IV-phosphate; 5-epi-Valiolol 7-phosphate; 1-epi-Valienol 7-phosphate; 1,7-Diphospho-1-epi-valienol; NDP-1-epi-valienol 7-phosphate; dTDP-acarviose-7-phosphate; 1-epi-Valienol 1-phosphate; NDP-1-epi-valienol; Salbostatin 6'-phosphate; Validamine 7-phosphate; Validone 7-phosphate; Validoxylamine A 7'-phosphate; 2-Amino-5-epi-valiolone; 2-Aminovalienone; Cetoniacytone B; Validamycin B; Valienol 1-phosphate; GDP-valienol; Valienol 7-phosphate

Related pathways
* Pentose phosphate pathway; Amino sugar and nucleotide sugar metabolism
